Pathway: Valine, leucine and isoleucine degradation - Polynucleobacter tropicus
KEGG pathway ptrp00280
Organism: Polynucleobacter tropicus (Prokaryotes > Bacteria > Betaproteobacteria > Polynucleobacter)
Projected from a reference pathway through KEGG orthologs, so not all of it need apply to this organism.
Class: Metabolism > Amino acid metabolism

Leucine degradation, leucine => acetoacetate + acetyl-CoA (module M00036, partly present)
Step 1: L-Leucine <=> 4-Methyl-2-oxopentanoate. L-Leucine + 2-Oxoglutarate <=> 4-Methyl-2-oxopentanoate + L-Glutamate (R01090, EC 2.6.1.42). Catalysed by branched-chain amino acid aminotransferase: DCO17_09080.
Step 2: 4-Methyl-2-oxopentanoate + Enzyme N6-(lipoyl)lysine => [Dihydrolipoyllysine-residue (2-methylpropanoyl)transferase] S-(3-methylbutanoyl)dihydrolipoyllysine. Reaction R07601 then R07602. No gene is listed for this step.
Step 3: [Dihydrolipoyllysine-residue (2-methylpropanoyl)transferase] S-(3-methylbutanoyl)dihydrolipoyllysine => 3-Methylbutanoyl-CoA + Enzyme N6-(dihydrolipoyl)lysine. Reaction R04097. No gene is listed for this step.
Step 4: Enzyme N6-(dihydrolipoyl)lysine => Enzyme N6-(lipoyl)lysine. Enzyme N6-(dihydrolipoyl)lysine + NAD+ <=> Enzyme N6-(lipoyl)lysine + NADH + H+ (R07618, EC 1.8.1.4). Catalysed by dihydrolipoyl dehydrogenase: lpdA (DCO17_05820), lpdA (DCO17_06310).
Step 5: From the product of step 3: 3-Methylbutanoyl-CoA => 3-Methylcrotonyl-CoA. 3-Methylbutanoyl-CoA + FAD <=> 3-Methylcrotonyl-CoA + FADH2 (R04095, EC 1.3.8.7). Catalysed by acyl-CoA dehydrogenase: DCO17_07260.
Step 6: 3-Methylcrotonyl-CoA => 3-Methylglutaconyl-CoA. Reaction R04138. No gene is listed for this step.
Step 7: 3-Methylglutaconyl-CoA <=> (S)-3-Hydroxy-3-methylglutaryl-CoA. Reaction R02085. No gene is listed for this step.
Step 8: (S)-3-Hydroxy-3-methylglutaryl-CoA => Acetoacetate. (S)-3-Hydroxy-3-methylglutaryl-CoA <=> Acetyl-CoA + Acetoacetate (R01360, EC 4.1.3.4). Catalysed by hydroxymethylglutaryl-CoA lyase: DCO17_06855, DCO17_08160.

Propanoyl-CoA metabolism, propanoyl-CoA => succinyl-CoA (module M00741, partly present)
Step 1: Propanoyl-CoA => (S)-Methylmalonyl-CoA. ATP + Propanoyl-CoA + HCO3- <=> ADP + Orthophosphate + (S)-Methylmalonyl-CoA (R01859, EC 6.4.1.3). Catalysed by propionyl-CoA carboxylase alpha subunit: accC (DCO17_05510); propionyl-CoA carboxylase beta subunit: DCO17_05515.
Step 2: (S)-Methylmalonyl-CoA <=> (R)-Methylmalonyl-CoA. Reaction R02765. No gene is listed for this step.
Step 3: (R)-Methylmalonyl-CoA <=> Succinyl-CoA (R00833, EC 5.4.99.2). Catalysed by methylmalonyl-CoA mutase: DCO17_05525.

Further reactions
(S)-2-Methylbutanoyl-CoA => 2-Methylbut-2-enoyl-CoA. (S)-2-Methylbutanoyl-CoA + Acceptor <=> 2-Methylbut-2-enoyl-CoA + Reduced acceptor (R03172, EC 1.3.8.7). Catalysed by acyl-CoA dehydrogenase: DCO17_07260.
2-Methylbut-2-enoyl-CoA => (2S,3S)-3-Hydroxy-2-methylbutanoyl-CoA. (2S,3S)-3-Hydroxy-2-methylbutanoyl-CoA <=> 2-Methylbut-2-enoyl-CoA + H2O (R04204, EC 4.2.1.17). Catalysed by enoyl-CoA hydratase: DCO17_00790.
Acetyl-CoA <=> Acetoacetyl-CoA. 2 Acetyl-CoA <=> CoA + Acetoacetyl-CoA (R00238, EC 2.3.1.9). Catalysed by acetyl-CoA C-acetyltransferase: DCO17_05440, DCO17_07800.
2-Methylpropanoyl-CoA => 2-Methylprop-2-enoyl-CoA. 2-Methylpropanoyl-CoA + Acceptor <=> 2-Methylprop-2-enoyl-CoA + Reduced acceptor (R02661, EC 1.3.8.7). Catalysed by acyl-CoA dehydrogenase: DCO17_07260.
2-Methylprop-2-enoyl-CoA => (S)-3-Hydroxyisobutyryl-CoA. 2-Methylprop-2-enoyl-CoA + H2O <=> (S)-3-Hydroxyisobutyryl-CoA (R04224, EC 4.2.1.17). Catalysed by enoyl-CoA hydratase: DCO17_00790.
(S)-3-Hydroxyisobutyrate <=> (S)-Methylmalonate semialdehyde. (S)-3-Hydroxyisobutyrate + NAD+ <=> (S)-Methylmalonate semialdehyde + NADH + H+ (R05066, EC 1.1.1.31). Catalysed by 3-hydroxyisobutyrate dehydrogenase: mmsB (DCO17_07070).
Methylmalonate => (R)-Methylmalonyl-CoA. Methylmalonate + CoA + ATP <=> (R)-Methylmalonyl-CoA + AMP + Diphosphate (R03383, EC 6.2.1.-). Catalysed by malonyl-CoA/methylmalonyl-CoA synthetase: DCO17_03765.
3-Methylcrotonyl-CoA <=> 3-Hydroxyisovaleryl-CoA. 3-Hydroxyisovaleryl-CoA <=> 3-Methylcrotonyl-CoA + H2O (R04137, EC 4.2.1.17). Catalysed by enoyl-CoA hydratase: DCO17_00790.
Acetoacetate <=> Acetoacetyl-CoA. Succinyl-CoA + Acetoacetate <=> Succinate + Acetoacetyl-CoA (R00410, EC 2.8.3.5). Catalysed by 3-oxoacid CoA-transferase subunit A: DCO17_05915; 3-oxoacid CoA-transferase subunit B: DCO17_05910.
L-Valine <=> 3-Methyl-2-oxobutanoic acid. L-Valine + 2-Oxoglutarate <=> 3-Methyl-2-oxobutanoic acid + L-Glutamate (R01214, EC 2.6.1.42). Catalysed by branched-chain amino acid aminotransferase: DCO17_09080.
2-Methyl-3-oxopropanoate => Propanoyl-CoA. 2-Methyl-3-oxopropanoate + CoA + NAD+ <=> Propanoyl-CoA + CO2 + NADH + H+ (R00922, EC 1.2.1.27). Catalysed by malonate-semialdehyde dehydrogenase (acetylating) / methylmalonate-semialdehyde dehydrogenase: mmsA (DCO17_04845).
L-Isoleucine <=> (S)-3-Methyl-2-oxopentanoic acid. L-Isoleucine + 2-Oxoglutarate <=> (S)-3-Methyl-2-oxopentanoic acid + L-Glutamate (R02199, EC 2.6.1.42). Catalysed by branched-chain amino acid aminotransferase: DCO17_09080.
L-3-Aminoisobutanoate <=> (S)-Methylmalonate semialdehyde. L-Alanine + (S)-Methylmalonate semialdehyde <=> Pyruvate + L-3-Aminoisobutanoate (R04187, EC 2.6.1.18). Catalysed by beta-alanine--pyruvate transaminase: DCO17_04385.
